Organism: Panicum hallii
Source: MapMan bin assignment (PLAZA 5.0)

Genes assigned to this bin (1):
- Pahal.9G117400

MapMan bin: Multi-process regulation > SnRK1-kinase regulatory system > SnRK1-activating protein kinase (GRIK)
Identifier: 27.3.2
Parent bin: Multi-process regulation > SnRK1-kinase regulatory system
